Organism: Chitinophaga rupis. Proteins placed by automatic annotation (unreviewed entries).

Sub-pathway: 2-dehydro-3-deoxy-D-gluconate from pectin
Step 1 of 5: pectinesterase (EC 3.1.1.11). Genes: SAMN04488505_11057 (A0A1H8G808)
  [(1->4)-alpha-D-galacturonosyl methyl ester](n) + n H2O = [(1->4)-alpha-D-galacturonosyl](n) + n methanol + n H(+) [RHEA:22380]
Step 4 of 5: 5-dehydro-4-deoxy-D-glucuronate isomerase (EC 5.3.1.17). Genes: kduI (SAMN04488505_106173, A0A1H8BA81)
  5-dehydro-4-deoxy-D-glucuronate = 3-deoxy-D-glycero-2,5-hexodiulosonate [RHEA:23896]

Pathway: pectin degradation (glycan metabolism) in Chitinophaga rupis.
